Pathway: Mismatch repair - Candidatus Brocadia sp. Ega_18-Q3-R5-49_MAXAC.112v2
KEGG pathway broc03430
Organism: Candidatus Brocadia sp. Ega_18-Q3-R5-49_MAXAC.112v2 (Prokaryotes > Bacteria > Planctomycetota > Brocadia)
Projected from a reference pathway through KEGG orthologs, so not all of it need apply to this organism.
Class: Genetic Information Processing > Replication and repair

DNA mismatch repair (MMR) is a highly conserved biological pathway that plays a key role in maintaining genomic stability. MMR corrects DNA mismatches generated during DNA replication, thereby preventing mutations from becoming permanent in dividing cells. MMR also suppresses homologous recombination and was recently shown to play a role in DNA damage signaling. Defects in MMR are associated with genome-wide instability, predisposition to certain types of cancer including HNPCC, resistance to certain chemotherapeutic agents, and abnormalities in meiosis and sterility in mammalian systems. The Escherichia coli MMR pathway has been extensively studied and is well characterized. In E. coli, the mismatch-activated MutS-MutL-ATP complex licenses MutH to incise the nearest unmethylated GATC sequence. UvrD and an exonuclease generate a gap. This gap is filled by pol III and DNA ligase. The GATC sites are then methylated by Dam. Several human MMR proteins have been identified based on their homology to E. coli MMR proteins. These include human homologs of MutS and MutL. Although E. coli MutS and MutL proteins are homodimers, human MutS and MutL homologs are heterodimers. The role of hemimethylated dGATC sites as a signal for strand discrimination is not conserved from E. coli to human. Human MMR is presumed to be nick-directed in vivo, and is thought to discriminate daughter and template strands using a strand-specific nick.

Genes:
- mutS (IPI25_13480): DNA mismatch repair protein MutS [K03555]
- mutL (IPI25_12560): DNA mismatch repair endonuclease MutL [K03572]
- IPI25_05475: ATP-dependent helicase [K03657; EC 5.6.2.4]
- IPI25_12845: UvrD-helicase domain-containing protein [K03657; EC 5.6.2.4]
- xseA (IPI25_10705): exodeoxyribonuclease VII large subunit [K03601; EC 3.1.11.6]
- IPI25_10700: exodeoxyribonuclease VII small subunit [K03602; EC 3.1.11.6]
- recJ (IPI25_14460): single-stranded-DNA-specific exonuclease RecJ [K07462; EC 3.1.-.-]
- IPI25_12720: single-stranded DNA-binding protein [K03111]
- IPI25_01680: DNA polymerase III subunit alpha [K02337; EC 2.7.7.7]
- dnaN (IPI25_12975): DNA polymerase III subunit beta [K02338; EC 2.7.7.7]
- dnaX (IPI25_13405): DNA polymerase III subunit gamma/tau [K02343; EC 2.7.7.7]
- holA (IPI25_06705): DNA polymerase III subunit delta [K02340; EC 2.7.7.7]
- holB (IPI25_01010): DNA polymerase III subunit delta' [K02341; EC 2.7.7.7]
